Organism: Rhizosphaericola mali. Proteins placed by automatic annotation (unreviewed entries).

Sub-pathway: GDP-L-fucose from GDP-alpha-D-mannose
Step 2 of 2: GDP-L-fucose synthase (EC 1.1.1.271). Genes: fcl (E0W69_011335, A0A5P2G508)
  GDP-beta-L-fucose + NADP(+) = GDP-4-dehydro-alpha-D-rhamnose + NADPH + H(+) [RHEA:18885]

Pathway: GDP-L-fucose biosynthesis via de novo pathway (nucleotide-sugar biosynthesis) in Rhizosphaericola mali.
